Shigella flexneri Y PE577
=========================

Carbohydrate-active enzymes of this genome, by CAZy family (locus or protein name [GenBank protein]).
Taxonomy ID: 424720
Lineage: cellular organisms; Bacteria; Pseudomonadati; Pseudomonadota; Gammaproteobacteria; Enterobacterales; Enterobacteriaceae; Shigella; Shigella flexneri
Glycoside Hydrolases (GH) in 39 proteins; GlycosylTransferases (GT) in 32 proteins; Carbohydrate Esterases (CE) in 4 proteins; Carbohydrate-Binding Modules (CBM) in 7 proteins

GH1
  FW259_15435 [QEO93532.1]
  FW259_19720 [QEO94228.1]
GH2
  FW259_16605 (EbgA) [QEO93715.1]
  FW259_08585 (UidA) (fragment) [QEO92476.1]
GH3
  FW259_05780 (NagZ) [QEO92028.1]
  FW259_11755 (BglX) [QEO92922.1]
GH4
  FW259_21745 (MelA) [QEO94546.1]
  FW259_07805 [QEO92347.1]
GH8
  FW259_18850 (BcsZ) [QEO94096.1]
GH13
  FW259_22485 (TreC) [QEO94669.1]
  FW259_06890 (fragment) [QEO92215.1]
  FW259_10360 (AmyA) [QEO92732.1]
  FW259_19140 (MalS) [QEO94137.1]
GH23
  FW259_01165 [QEO91299.1]
  FW259_06220 (EmtA) [QEO92100.1]
  FW259_15800 (MltC) [QEO93593.1]
  FW259_13905 (MltF) [QEO93287.1]
  FW259_23390 (SltY) [QEO94813.1]
GH23+CBM50+CBM50
  FW259_01070 (MltD) [QEO91284.1]
GH24
  FW259_03510 [QEO91662.1]
GH25
  FW259_11500 [QEO92887.1]
GH31
  FW259_19530 (YicI) [QEO94203.1]
  FW259_20905 (YihQ) [QEO94415.1]
GH32
  FW259_12835 [QEO93107.1]
GH37
  FW259_06280 [QEO92107.1]
  FW259_18770 (TreF) [QEO94084.1]
GH38
  FW259_02835 (MngB) [QEO91560.1]
GH63
  FW259_16625 [QEO93718.1]
GH65
  FW259_06935 (YcjT) [QEO92219.1]
GH73
  FW259_05650 (FlgJ) [QEO92006.1]
  FW259_19135 [QEO94136.1]
GH77
  FW259_18240 (MalQ) [QEO93993.1]
GH102
  FW259_15100 (MltA) [QEO93481.1]
GH103
  FW259_14550 (MltB) [QEO93388.1]
GH186
  FW259_05435 (MdoG) [QEO94865.1]
  FW259_09325 [QEO92588.1]
GHnc
  FW259_05725 (YceG) [QEO92019.1]
GT2
  FW259_05440 (MdoH) [QEO91972.1]
  FW259_11175 [QEO92834.1]
  FW259_12345 (ArnC) [QEO93020.1]
  FW259_11170 (fragment) [QEO92833.1]
GT4
  FW259_19370 [QEO94174.1]
  FW259_19395 [QEO94179.1]
  FW259_11215 (WcaL) [QEO92842.1]
  FW259_11245 (WcaI) [QEO92848.1]
GT5
  FW259_18305 (GlgA) [QEO94004.1]
GT8
  FW259_19375 [QEO94175.1]
  FW259_19385 (WaaO) [QEO94177.1]
GT9
  FW259_19355 (RfaF) [QEO94171.1]
  FW259_19400 (RfaQ) [QEO94180.1]
  FW259_19360 (RfaC) [QEO94172.1]
GT19
  FW259_00915 (LpxB) [QEO91260.1]
GT26
  FW259_20450 (RffM) [QEO94344.1]
GT28
  FW259_00495 (MurG) [QEO91183.1]
GT30
  FW259_19410 [QEO94181.1]
GT35
  FW259_18300 [QEO94003.1]
  FW259_18245 (MalP) [QEO93994.1]
GT51
  FW259_00755 (MrcB) [QEO91230.1]
  FW259_13710 (PbpC) (fragment) [QEO93251.1]
  FW259_18125 (MrcA) [QEO93971.1]
GT56
  FW259_20440 (RffT) [QEO94342.1]
GT83
  FW259_12360 (ArnT) [QEO93023.1]
GT119
  FW259_03300 (MrdB) [QEO91633.1]
  FW259_00490 (FtsW) [QEO91182.1]
GT120
  FW259_20445 (WzyE) [QEO94343.1]
GT121
  FW259_19365 (RfaL) [QEO94173.1]
GT126
  FW259_11165 (WzY) [QEO92832.1]
GTnc
  FW259_02305 (NrfB) [QEO91484.1]
  FW259_11285 (WcaC) [QEO92853.1]
CE8
  FW259_04580 [QEO91842.1]
CE9
  FW259_03105 (NagA) [QEO91605.1]
CE11
  FW259_00525 (LpxC) [QEO91189.1]
CEnc
  FW259_22295 [QEO94990.1]
CBM48+GH13
  FW259_18315 (GlgX) [QEO94006.1]
  FW259_18320 (GlgB) [QEO94007.1]
CBM50
  FW259_14365 (KbP) [QEO93359.1]
  FW259_15320 [QEO93515.1]
  FW259_14765 (NlpD) [QEO93423.1]
  FW259_09750 (MepM) [QEO92639.1]